ecModel_batch_improved (Yeast-Species-GEMs, ec_Komagataella_pastoris_GEM): Carbon metabolism (part 2 of 2)
Organism: Komagataella phaffii GS115
211 reactions and 78 genes.

118. L-alanine transaminase (reversible) (r_0674_REV), EC 2.6.1.2
   L-glutamate + pyruvate => 2-oxoglutarate + L-alanine  (mitochondrion)
   Genes: PAS_chr3_0482

119. L-erythro-4-hydroxyglutamate:2-oxoglutarate aminotransferase (No1) (r_0682No1)
   2-oxoglutarate [mitochondrion] + erythro-4-hydroxy-L-glutamic acid [mitochondrion] + 8.6266e-07 prot_C4QWE4 [cytoplasm] => 4-hydroxy-2-oxoglutarate [mitochondrion] + L-glutamate [mitochondrion]
   Genes: PAS_chr1-1_0200

120. aspartate transaminase (No1) (r_0217No1)
   L-glutamate [mitochondrion] + oxaloacetate [mitochondrion] + 4.1459e-07 prot_C4QWE4 [cytoplasm] => 2-oxoglutarate [mitochondrion] + L-aspartate [mitochondrion]
   Genes: PAS_chr1-1_0200

121. oxoglutarate dehydrogenase (lipoamide) (No1) (r_0832No1)
   2-oxoglutarate [mitochondrion] + H+ [mitochondrion] + lipoamide [mitochondrion] + 4.2801e-07 prot_C4R312 [cytoplasm] + 4.2801e-07 prot_C4QV80 [cytoplasm] + 4.2801e-07 prot_C4QZL6 [cytoplasm] => CO2 [mitochondrion] + S(8)-succinyldihydrolipoamide [mitochondrion]
   Genes: PAS_chr1-3_0094 and PAS_chr2-2_0048 and PAS_chr2-1_0089

122. oxoglutarate dehydrogenase (dihydrolipoamide S-succinyltransferase) (No1) (r_0831No1)
   CoA [mitochondrion] + S(8)-succinyldihydrolipoamide [mitochondrion] + 3.0899e-07 prot_C4R312 [cytoplasm] + 3.0899e-07 prot_C4QV80 [cytoplasm] + 3.0899e-07 prot_C4QZL6 [cytoplasm] => dihydrolipoamide [mitochondrion] + succinyl-CoA [mitochondrion]
   Genes: PAS_chr1-3_0094 and PAS_chr2-2_0048 and PAS_chr2-1_0089

123. glycine-cleavage complex (lipoamide) (No1) (r_0505No1)
   dihydrolipoamide [mitochondrion] + NAD [mitochondrion] + 3.0899e-07 prot_C4R312 [cytoplasm] + 3.0899e-07 prot_C4QV80 [cytoplasm] + 3.0899e-07 prot_C4QZL6 [cytoplasm] => H+ [mitochondrion] + lipoamide [mitochondrion] + NADH [mitochondrion]
   Genes: PAS_chr1-3_0094 and PAS_chr2-2_0048 and PAS_chr2-1_0089

124. glycine-cleavage complex (lipoamide) (No1) (r_0504No1)
   H+ [mitochondrion] + L-glycine [mitochondrion] + lipoamide [mitochondrion] + 4.2801e-07 prot_C4QZ66 [cytoplasm] + 4.2801e-07 prot_C4QZB1 [cytoplasm] + 4.2801e-07 prot_C4R312 [cytoplasm] => CO2 [mitochondrion] + S(8)-aminomethyldihydrolipoamide [mitochondrion]
   Genes: PAS_FragB_0009 and PAS_chr2-2_0048 and PAS_FragB_0053

125. glycine-cleavage system (lipoamide) (No1) (r_0509No1)
   S(8)-aminomethyldihydrolipoamide [mitochondrion] + THF [mitochondrion] + 3.0899e-07 prot_C4QZ66 [cytoplasm] + 3.0899e-07 prot_C4QZB1 [cytoplasm] + 3.0899e-07 prot_C4R312 [cytoplasm] => 5,10-methylenetetrahydrofolate [mitochondrion] + ammonium [mitochondrion] + dihydrolipoamide [mitochondrion]
   Genes: PAS_FragB_0009 and PAS_chr2-2_0048 and PAS_FragB_0053

126. glycine hydroxymethyltransferase (reversible) (arm) (arm_r_0503_REV)
   5,10-methylenetetrahydrofolate + H2O + L-glycine => pmet_r_0503_REV  (mitochondrion)
   Genes: PAS_chr4_0415 or PAS_chr4_0587

127. glycine hydroxymethyltransferase (reversible) (No1) (r_0503_REVNo1)
   4.3403e-07 prot_C4R7T9 [cytoplasm] + pmet_r_0503_REV [mitochondrion] => L-serine [mitochondrion] + THF [mitochondrion]
   Genes: PAS_chr4_0415

128. glycine hydroxymethyltransferase (arm) (arm_r_0503)
   L-serine + THF => pmet_r_0503  (mitochondrion)
   Genes: PAS_chr4_0415 or PAS_chr4_0587

129. glycine hydroxymethyltransferase (No1) (r_0503No1)
   4.3403e-07 prot_C4R7T9 [cytoplasm] + pmet_r_0503 [mitochondrion] => 5,10-methylenetetrahydrofolate [mitochondrion] + H2O [mitochondrion] + L-glycine [mitochondrion]
   Genes: PAS_chr4_0415

130. glycine cleavage system (No1) (r_0501No1)
   L-glycine [mitochondrion] + NAD [mitochondrion] + THF [mitochondrion] + 3.0899e-07 prot_C4QZ66 [cytoplasm] + 3.0899e-07 prot_C4QZB1 [cytoplasm] + 3.0899e-07 prot_C4R312 [cytoplasm] => 5,10-methylenetetrahydrofolate [mitochondrion] + ammonium [mitochondrion] + CO2 [mitochondrion] + NADH [mitochondrion]
   Genes: PAS_FragB_0009 and PAS_chr2-2_0048 and PAS_FragB_0053

131. glycine-cleavage complex (lipoylprotein) (No1) (r_0506No1)
   H+ [mitochondrion] + L-glycine [mitochondrion] + lipoylprotein [mitochondrion] + 3.0899e-07 prot_C4QZ66 [cytoplasm] + 3.0899e-07 prot_C4QZB1 [cytoplasm] + 3.0899e-07 prot_C4R312 [cytoplasm] => CO2 [mitochondrion] + S(8)-aminomethyldihydrolipoylprotein [mitochondrion]
   Genes: PAS_FragB_0009 and PAS_chr2-2_0048 and PAS_FragB_0053

132. glycine-cleavage complex (lipoylprotein) (No1) (r_0507No1)
   S(8)-aminomethyldihydrolipoylprotein [mitochondrion] + THF [mitochondrion] + 3.0899e-07 prot_C4QZ66 [cytoplasm] + 3.0899e-07 prot_C4QZB1 [cytoplasm] + 3.0899e-07 prot_C4R312 [cytoplasm] => 5,10-methylenetetrahydrofolate [mitochondrion] + ammonium [mitochondrion] + dihydrolipoylprotein [mitochondrion]
   Genes: PAS_FragB_0009 and PAS_chr2-2_0048 and PAS_FragB_0053

133. glycine-cleavage complex (lipoylprotein) (No1) (r_0508No1)
   dihydrolipoylprotein [mitochondrion] + NAD [mitochondrion] + 3.0899e-07 prot_C4QZ66 [cytoplasm] + 3.0899e-07 prot_C4QZB1 [cytoplasm] + 3.0899e-07 prot_C4R312 [cytoplasm] => H+ [mitochondrion] + lipoylprotein [mitochondrion] + NADH [mitochondrion]
   Genes: PAS_FragB_0009 and PAS_chr2-2_0048 and PAS_FragB_0053

134. glycine hydroxymethyltransferase (No2) (r_0503No2)
   4.3403e-07 prot_C4R8C2 [cytoplasm] + pmet_r_0503 [mitochondrion] => 5,10-methylenetetrahydrofolate [mitochondrion] + H2O [mitochondrion] + L-glycine [mitochondrion]
   Genes: PAS_chr4_0587

135. glycine hydroxymethyltransferase (reversible) (No2) (r_0503_REVNo2)
   4.3403e-07 prot_C4R8C2 [cytoplasm] + pmet_r_0503_REV [mitochondrion] => L-serine [mitochondrion] + THF [mitochondrion]
   Genes: PAS_chr4_0587

136. succinate-CoA ligase (ADP-forming) (No1) (r_1022No1)
   ADP [mitochondrion] + phosphate [mitochondrion] + succinyl-CoA [mitochondrion] + 1.382e-06 prot_C4R1X8 [cytoplasm] + 1.382e-06 prot_C4R5P6 [cytoplasm] => ATP [mitochondrion] + CoA [mitochondrion] + succinate [mitochondrion]
   Genes: PAS_chr2-2_0407 and PAS_chr3_0831

137. succinate dehydrogenase (ubiquinone-6) (No1) (r_1021No1)
   succinate [mitochondrion] + ubiquinone-6 [mitochondrion] + 1.0684e-06 prot_C4QYL6 [cytoplasm] + 1.0684e-06 prot_C4R2A6 [cytoplasm] + 1.0684e-07 prot_C4R6J2 [cytoplasm] + 1.0684e-06 prot_C4R8S1 [cytoplasm] => fumarate [mitochondrion] + ubiquinol-6 [mitochondrion]
   Genes: PAS_chr2-2_0283 and PAS_chr4_0733 and PAS_chr1-4_0487 and PAS_chr3_1111

138. fumarase (No1) (r_0451No1)
   fumarate [mitochondrion] + H2O [mitochondrion] + 2.4155e-07 prot_C4R559 [cytoplasm] => (S)-malate [mitochondrion]
   Genes: PAS_chr3_0647

139. malic enzyme (NAD) (r_0718), EC 1.1.1.38
   (S)-malate + NAD => CO2 + NADH + pyruvate  (mitochondrion)
   Genes: PAS_chr3_0181

140. pyruvate dehydrogenase (No1) (r_0961No1)
   CoA [mitochondrion] + NAD [mitochondrion] + pyruvate [mitochondrion] + 5.7156e-07 prot_C4R312 [cytoplasm] + 5.7156e-07 prot_C4QVY5 [cytoplasm] + 5.7156e-07 prot_C4QXW5 [cytoplasm] + 5.7156e-07 prot_C4QYX8 [cytoplasm] + 5.7156e-07 prot_C4R290 [cytoplasm] => acetyl-CoA [mitochondrion] + CO2 [mitochondrion] + NADH [mitochondrion]
   Genes: PAS_chr1-4_0593 and PAS_chr2-2_0294 and PAS_chr2-2_0048 and PAS_chr1-4_0254 and PAS_chr1-1_0050

141. malic enzyme (NADP) (r_0719), EC 1.1.1.38
   (S)-malate + NADP(+) => CO2 + NADPH + pyruvate  (mitochondrion)
   Genes: PAS_chr3_0181

142. malate dehydrogenase (No1) (r_0713No1)
   (S)-malate [mitochondrion] + NAD [mitochondrion] + 2.4345e-07 prot_C4R024 [cytoplasm] => H+ [mitochondrion] + NADH [mitochondrion] + oxaloacetate [mitochondrion]
   Genes: PAS_chr2-1_0238

143. malate dehydrogenase (reversible) (No1) (r_0713_REVNo1)
   H+ [mitochondrion] + NADH [mitochondrion] + oxaloacetate [mitochondrion] + 2.2844e-09 prot_C4R024 [cytoplasm] => (S)-malate [mitochondrion] + NAD [mitochondrion]
   Genes: PAS_chr2-1_0238

144. fumarase (reversible) (No1) (r_0451_REVNo1)
   (S)-malate [mitochondrion] + 6.0386e-07 prot_C4R559 [cytoplasm] => fumarate [mitochondrion] + H2O [mitochondrion]
   Genes: PAS_chr3_0647

145. succinate dehydrogenase (ubiquinone-6) (reversible) (No1) (r_1021_REVNo1)
   fumarate [mitochondrion] + ubiquinol-6 [mitochondrion] + 3.4897e-06 prot_C4QYL6 [cytoplasm] + 3.4897e-06 prot_C4R2A6 [cytoplasm] + 3.4897e-07 prot_C4R6J2 [cytoplasm] + 3.4897e-06 prot_C4R8S1 [cytoplasm] => succinate [mitochondrion] + ubiquinone-6 [mitochondrion]
   Genes: PAS_chr2-2_0283 and PAS_chr4_0733 and PAS_chr1-4_0487 and PAS_chr3_1111

146. isocitrate dehydrogenase (arm) (arm_r_2131)
   isocitrate + NADP(+) => pmet_r_2131  (mitochondrion)
   Genes: PAS_chr1-1_0233 or PAS_chr2-1_0580

147. isocitrate dehydrogenase (No1) (r_2131No1)
   1.0893e-06 prot_C4QWH9 [cytoplasm] + pmet_r_2131 [mitochondrion] => 2-oxoglutarate [mitochondrion] + CO2 [mitochondrion] + NADPH [mitochondrion]
   Genes: PAS_chr1-1_0233

148. isocitrate dehydrogenase (No2) (r_2131No2)
   1.0893e-06 prot_C4R142 [cytoplasm] + pmet_r_2131 [mitochondrion] => 2-oxoglutarate [mitochondrion] + CO2 [mitochondrion] + NADPH [mitochondrion]
   Genes: PAS_chr2-1_0580

149. cis-aconitate(3-) to isocitrate (reversible) (arm) (arm_r_0280_REV)
   isocitrate => pmet_r_0280_REV  (mitochondrion)
   Genes: PAS_chr1-3_0104 or PAS_chr3_0659

150. cis-aconitate(3-) to isocitrate (reversible) (No1) (r_0280_REVNo1)
   2.5253e-05 prot_C4QV90 [cytoplasm] + pmet_r_0280_REV [mitochondrion] => cis-aconitate [mitochondrion] + H2O [mitochondrion]
   Genes: PAS_chr1-3_0104

151. citrate to cis-aconitate(3-) (reversible) (arm) (arm_r_0302_REV)
   cis-aconitate + H2O => pmet_r_0302_REV  (mitochondrion)
   Genes: PAS_chr1-3_0104 or PAS_chr3_0659

152. citrate to cis-aconitate(3-) (reversible) (No1) (r_0302_REVNo1)
   5.3419e-06 prot_C4QV90 [cytoplasm] + pmet_r_0302_REV [mitochondrion] => citrate [mitochondrion]
   Genes: PAS_chr1-3_0104

153. citrate to cis-aconitate(3-) (reversible) (No2) (r_0302_REVNo2)
   5.3419e-05 prot_C4R570 [cytoplasm] + pmet_r_0302_REV [mitochondrion] => citrate [mitochondrion]
   Genes: PAS_chr3_0659

154. cis-aconitate(3-) to isocitrate (reversible) (No2) (r_0280_REVNo2)
   0.00025253 prot_C4R570 [cytoplasm] + pmet_r_0280_REV [mitochondrion] => cis-aconitate [mitochondrion] + H2O [mitochondrion]
   Genes: PAS_chr3_0659

155. cis-aconitate(3-) to isocitrate (No2) (r_0280No2)
   pmet_r_0280 [mitochondrion] + 5.3419e-05 prot_C4R570 [cytoplasm] => isocitrate [mitochondrion]
   Genes: PAS_chr3_0659

156. citrate to cis-aconitate(3-) (No2) (r_0302No2)
   5.2411e-05 prot_C4R570 [cytoplasm] + pmet_r_0302 [mitochondrion] => cis-aconitate [mitochondrion] + H2O [mitochondrion]
   Genes: PAS_chr3_0659

157. acetyl-CoA synthetase (No2) (r_0113No2)
   2.9551e-08 prot_C4R1P7 [cytoplasm] + pmet_r_0113 [mitochondrion] => acetyl-CoA [mitochondrion] + AMP [mitochondrion] + diphosphate [mitochondrion]
   Genes: PAS_chr2-1_0767

158. acetyl-CoA synthetase nuclear (arm) (arm_r_0114)
   acetate + ATP + CoA => pmet_r_0114  (nucleus)
   Genes: PAS_chr3_0403 or PAS_chr2-1_0767

159. acetyl-CoA synthetase nuclear (No1) (r_0114No1)
   2.9551e-08 prot_C4R4G6 [cytoplasm] + pmet_r_0114 [nucleus] => acetyl-CoA [nucleus] + AMP [nucleus] + diphosphate [nucleus]
   Genes: PAS_chr3_0403

160. acetyl-CoA synthetase nuclear (No2) (r_0114No2)
   2.9551e-08 prot_C4R1P7 [cytoplasm] + pmet_r_0114 [nucleus] => acetyl-CoA [nucleus] + AMP [nucleus] + diphosphate [nucleus]
   Genes: PAS_chr2-1_0767

161. aldehyde dehydrogenase (2-methylbutanol, NAD) (arm) (arm_r_0166)
   2-methylbutanal + H+ + NADH => pmet_r_0166  (cytoplasm)
   Genes: PAS_chr2-1_0472 or PAS_chr3_1028

162. aldehyde dehydrogenase (2-methylbutanol, NAD) (No1) (r_0166No1)
   pmet_r_0166 + 8.0515e-06 prot_C4R0S8 => 2-methylbutanol + NAD  (cytoplasm)
   Genes: PAS_chr2-1_0472

163. aldehyde dehydrogenase (2-methylbutanol, NAD) (No2) (r_0166No2)
   pmet_r_0166 + 8.0515e-06 prot_C4R6A5 => 2-methylbutanol + NAD  (cytoplasm)
   Genes: PAS_chr3_1028

164. aldehyde dehydrogenase (2-phenylethanol, NAD) (arm) (arm_r_0169)
   H+ + NADH + phenylacetaldehyde => pmet_r_0169  (cytoplasm)
   Genes: PAS_chr2-1_0472 or PAS_chr3_1028

165. aldehyde dehydrogenase (2-phenylethanol, NAD) (No1) (r_0169No1)
   8.0515e-06 prot_C4R0S8 + pmet_r_0169 => 2-phenylethanol + NAD  (cytoplasm)
   Genes: PAS_chr2-1_0472

166. aldehyde dehydrogenase (2-phenylethanol, NAD) (No2) (r_0169No2)
   8.0515e-06 prot_C4R6A5 + pmet_r_0169 => 2-phenylethanol + NAD  (cytoplasm)
   Genes: PAS_chr3_1028

167. aldehyde dehydrogenase (isoamyl alcohol, NAD) (arm) (arm_r_0179)
   3-methylbutanal + H+ + NADH => pmet_r_0179  (cytoplasm)
   Genes: PAS_chr2-1_0472 or PAS_chr3_1028

168. aldehyde dehydrogenase (isoamyl alcohol, NAD) (No1) (r_0179No1)
   8.0515e-06 prot_C4R0S8 + pmet_r_0179 => isoamylol + NAD  (cytoplasm)
   Genes: PAS_chr2-1_0472

169. aldehyde dehydrogenase (isoamyl alcohol, NAD) (No2) (r_0179No2)
   8.0515e-06 prot_C4R6A5 + pmet_r_0179 => isoamylol + NAD  (cytoplasm)
   Genes: PAS_chr3_1028

170. aldehyde dehydrogenase (isobutyl alcohol, NAD) (arm) (arm_r_0182)
   H+ + isobutyraldehyde + NADH => pmet_r_0182  (cytoplasm)
   Genes: PAS_chr2-1_0472 or PAS_chr3_1028

171. aldehyde dehydrogenase (isobutyl alcohol, NAD) (No1) (r_0182No1)
   8.0515e-06 prot_C4R0S8 + pmet_r_0182 => isobutanol + NAD  (cytoplasm)
   Genes: PAS_chr2-1_0472

172. aldehyde dehydrogenase (isobutyl alcohol, NAD) (No2) (r_0182No2)
   8.0515e-06 prot_C4R6A5 + pmet_r_0182 => isobutanol + NAD  (cytoplasm)
   Genes: PAS_chr3_1028

173. aldehyde dehydrogenase (tryptophol, NAD) (arm) (arm_r_0186)
   H+ + indol-3-ylacetaldehyde + NADH => pmet_r_0186  (cytoplasm)
   Genes: PAS_chr2-1_0472 or PAS_chr3_1028

174. aldehyde dehydrogenase (tryptophol, NAD) (No1) (r_0186No1)
   8.0515e-06 prot_C4R0S8 + pmet_r_0186 => NAD + tryptophol  (cytoplasm)
   Genes: PAS_chr2-1_0472

175. aldehyde dehydrogenase (tryptophol, NAD) (No2) (r_0186No2)
   8.0515e-06 prot_C4R6A5 + pmet_r_0186 => NAD + tryptophol  (cytoplasm)
   Genes: PAS_chr3_1028

176. hexokinase (D-fructose:ATP) (No1) (r_0533No1)
   ATP + D-fructose + 3.1222e-08 prot_C4QYU3 => ADP + D-fructose 6-phosphate + H+  (cytoplasm)
   Genes: PAS_chr1-4_0561

177. hexokinase (D-glucose:ATP) (arm) (arm_r_0534)
   ATP + D-glucose => pmet_r_0534  (cytoplasm)
   Genes: PAS_chr4_0624 or PAS_chr1-4_0561

178. hexokinase (D-glucose:ATP) (No1) (r_0534No1)
   pmet_r_0534 + 1.8618e-07 prot_C4R8F9 => ADP + D-glucose 6-phosphate + H+  (cytoplasm)
   Genes: PAS_chr4_0624

179. hexokinase (D-glucose:ATP) (No2) (r_0534No2)
   1.8618e-07 prot_C4QYU3 + pmet_r_0534 => ADP + D-glucose 6-phosphate + H+  (cytoplasm)
   Genes: PAS_chr1-4_0561

180. hexokinase (D-mannose:ATP) (No1) (r_0535No1)
   ATP + D-mannose + 1.8618e-07 prot_C4QYU3 => ADP + D-mannose 6-phosphate + H+  (cytoplasm)
   Genes: PAS_chr1-4_0561

181. isocitrate dehydrogenase (NADP+), peroxisomal (arm) (arm_r_0661)
   isocitrate + NADP(+) => pmet_r_0661  (peroxisome)
   Genes: PAS_chr1-1_0233 or PAS_chr2-1_0580

182. isocitrate dehydrogenase (NADP+), peroxisomal (No1) (r_0661No1)
   1.0893e-06 prot_C4QWH9 [cytoplasm] + pmet_r_0661 [peroxisome] => 2-oxoglutarate [peroxisome] + CO2 [peroxisome] + NADPH [peroxisome]
   Genes: PAS_chr1-1_0233

183. aspartate transaminase (No1) (r_0218No1)
   2-oxoglutarate [peroxisome] + L-aspartate [peroxisome] + 5.2411e-07 prot_C4R862 [cytoplasm] => L-glutamate [peroxisome] + oxaloacetate [peroxisome]
   Genes: PAS_chr4_0974

184. tyrosine transaminase (No1) (r_1065No1)
   3-(4-hydroxyphenyl)pyruvate [peroxisome] + L-glutamate [peroxisome] + 4.1459e-07 prot_C4R862 [cytoplasm] => 2-oxoglutarate [peroxisome] + L-tyrosine [peroxisome]
   Genes: PAS_chr4_0974

185. L-erythro-4-hydroxyglutamate:2-oxoglutarate aminotransferase (No1) (r_0683No1)
   2-oxoglutarate [peroxisome] + erythro-4-hydroxy-L-glutamic acid [peroxisome] + 8.6266e-07 prot_C4R862 [cytoplasm] => 4-hydroxy-2-oxoglutarate [peroxisome] + L-glutamate [peroxisome]
   Genes: PAS_chr4_0974

186. aspartate transaminase (reversible) (No1) (r_0218_REVNo1)
   L-glutamate [peroxisome] + oxaloacetate [peroxisome] + 4.1459e-07 prot_C4R862 [cytoplasm] => 2-oxoglutarate [peroxisome] + L-aspartate [peroxisome]
   Genes: PAS_chr4_0974

187. citrate synthase, peroxisomal (r_0301), EC 2.3.3.16
   acetyl-CoA + H2O + oxaloacetate => citrate + CoA + H+  (peroxisome)
   Genes: PAS_chr1-1_0475

188. isocitrate dehydrogenase (NADP+), peroxisomal (No2) (r_0661No2)
   1.0893e-06 prot_C4R142 [cytoplasm] + pmet_r_0661 [peroxisome] => 2-oxoglutarate [peroxisome] + CO2 [peroxisome] + NADPH [peroxisome]
   Genes: PAS_chr2-1_0580

189. L-threonine deaminase (No1) (r_0693No1)
   L-threonine [mitochondrion] + 9.6787e-07 prot_C4QXV5 [cytoplasm] => 2-oxobutanoate [mitochondrion] + ammonium [mitochondrion]
   Genes: PAS_chr1-4_0243

190. malate synthase (No1) (r_0717No1)
   acetyl-CoA [peroxisome] + glyoxylate [peroxisome] + H2O [peroxisome] + 1.7253e-06 prot_C4R741 [cytoplasm] => (S)-malate [peroxisome] + CoA [peroxisome] + H+ [peroxisome]
   Genes: PAS_chr4_0191

191. tetrahydrofolate aminomethyltransferase (No1) (r_1030No1)
   5,10-methenyl-THF [mitochondrion] + H2O [mitochondrion] + 3.0899e-07 prot_C4QZ66 [cytoplasm] + 3.0899e-07 prot_C4QZB1 [cytoplasm] + 3.0899e-07 prot_C4R312 [cytoplasm] => 5-formyltetrahydrofolic acid [mitochondrion] + H+ [mitochondrion]
   Genes: PAS_FragB_0009 and PAS_chr2-2_0048 and PAS_FragB_0053

192. isocitrate lyase (r_0662), EC 4.1.3.1, 4.1.3.30
   isocitrate => glyoxylate + succinate  (cytoplasm)
   Genes: PAS_chr1-4_0338

193. alanine glyoxylate aminotransferase (No1) (r_0156No1)
   glyoxylate + L-alanine + 2.1204e-06 prot_C4R7U0 => L-glycine + pyruvate  (cytoplasm)
   Genes: PAS_chr4_0416

194. citrate to cis-aconitate(3-), cytoplasmic (arm) (arm_r_0303)
   citrate => pmet_r_0303  (cytoplasm)
   Genes: PAS_chr1-3_0104 or PAS_chr3_0659

195. citrate to cis-aconitate(3-), cytoplasmic (No1) (r_0303No1)
   5.2411e-06 prot_C4QV90 + pmet_r_0303 => cis-aconitate + H2O  (cytoplasm)
   Genes: PAS_chr1-3_0104

196. cis-aconitate(3-) to isocitrate (arm) (arm_r_2305)
   cis-aconitate + H2O => pmet_r_2305  (cytoplasm)
   Genes: PAS_chr1-3_0104 or PAS_chr3_0659

197. cis-aconitate(3-) to isocitrate (No1) (r_2305No1)
   5.3419e-06 prot_C4QV90 + pmet_r_2305 => isocitrate  (cytoplasm)
   Genes: PAS_chr1-3_0104

198. cis-aconitate(3-) to isocitrate (reversible) (arm) (arm_r_2305_REV)
   isocitrate => pmet_r_2305_REV  (cytoplasm)
   Genes: PAS_chr1-3_0104 or PAS_chr3_0659

199. cis-aconitate(3-) to isocitrate (reversible) (No1) (r_2305_REVNo1)
   2.5253e-05 prot_C4QV90 + pmet_r_2305_REV => cis-aconitate + H2O  (cytoplasm)
   Genes: PAS_chr1-3_0104

200. citrate to cis-aconitate(3-), cytoplasmic (reversible) (arm) (arm_r_0303_REV)
   cis-aconitate + H2O => pmet_r_0303_REV  (cytoplasm)
   Genes: PAS_chr1-3_0104 or PAS_chr3_0659

201. citrate to cis-aconitate(3-), cytoplasmic (reversible) (No1) (r_0303_REVNo1)
   5.3419e-06 prot_C4QV90 + pmet_r_0303_REV => citrate  (cytoplasm)
   Genes: PAS_chr1-3_0104

202. citrate to cis-aconitate(3-), cytoplasmic (reversible) (No2) (r_0303_REVNo2)
   5.3419e-05 prot_C4R570 + pmet_r_0303_REV => citrate  (cytoplasm)
   Genes: PAS_chr3_0659

203. cis-aconitate(3-) to isocitrate (reversible) (No2) (r_2305_REVNo2)
   0.00025253 prot_C4R570 + pmet_r_2305_REV => cis-aconitate + H2O  (cytoplasm)
   Genes: PAS_chr3_0659

204. cis-aconitate(3-) to isocitrate (No2) (r_2305No2)
   5.3419e-05 prot_C4R570 + pmet_r_2305 => isocitrate  (cytoplasm)
   Genes: PAS_chr3_0659

205. citrate to cis-aconitate(3-), cytoplasmic (No2) (r_0303No2)
   5.2411e-05 prot_C4R570 + pmet_r_0303 => cis-aconitate + H2O  (cytoplasm)
   Genes: PAS_chr3_0659

206. formaldehyde dehydrogenase (No1) (r_0443No1)
   formaldehyde + glutathione + NAD + 0.0010404 prot_C4R6A5 => H+ + NADH + S-formylglutathione  (cytoplasm)
   Genes: PAS_chr3_1028

207. S-formylglutathione hydralase (No1) (r_0987No1)
   H2O + S-formylglutathione + 9.7466e-06 prot_C4R5T5 => formate + glutathione + H+  (cytoplasm)
   Genes: PAS_chr3_0867

208. formate dehydrogenase (No1) (r_0445No1)
   formate + NAD + 2.5322e-07 prot_C4R606 => CO2 + NADH  (cytoplasm)
   Genes: PAS_chr3_0932

209. S-formylglutathione hydralase (reversible) (No1) (r_0987_REVNo1)
   formate + glutathione + H+ + 2.3946e-06 prot_C4R5T5 => H2O + S-formylglutathione  (cytoplasm)
   Genes: PAS_chr3_0867

210. itaconate-CoA ligase (ADP-forming) (No1) (r_0668No1)
   ATP [mitochondrion] + CoA [mitochondrion] + itaconate [mitochondrion] + 4.7241e-06 prot_C4R1X8 [cytoplasm] + 4.7241e-06 prot_C4R5P6 [cytoplasm] => ADP [mitochondrion] + itaconyl-CoA [mitochondrion] + phosphate [mitochondrion]
   Genes: PAS_chr2-2_0407 and PAS_chr3_0831

211. itaconate-CoA ligase (ADP-forming) (reversible) (No1) (r_0668_REVNo1)
   ADP [mitochondrion] + itaconyl-CoA [mitochondrion] + phosphate [mitochondrion] + 1.2626e-05 prot_C4R1X8 [cytoplasm] + 1.2626e-05 prot_C4R5P6 [cytoplasm] => ATP [mitochondrion] + CoA [mitochondrion] + itaconate [mitochondrion]
   Genes: PAS_chr2-2_0407 and PAS_chr3_0831